Tetrahydrofolate biosynthesis in Crassaminicella thermophila

Class: Cofactor biosynthesis. Proteins placed by automatic annotation (unreviewed entries).

Sub-pathway: 2-amino-4-hydroxy-6-hydroxymethyl-7,8-dihydropteridine diphosphate from 7,8-dihydroneopterin triphosphate
Step 3 of 4: dihydroneopterin aldolase (EC 4.1.2.25). Genes: folB (FQB35_00810, A0A5C0SAR4)
  7,8-dihydroneopterin = 6-hydroxymethyl-7,8-dihydropterin + glycolaldehyde [RHEA:10540]
Step 4 of 4: 2-amino-4-hydroxy-6-hydroxymethyldihydropteridine diphosphokinase (EC 2.7.6.3). Genes: folK (FQB35_00805, A0A5C0SBG3)
  6-hydroxymethyl-7,8-dihydropterin + ATP = (7,8-dihydropterin-6-yl)methyl diphosphate + AMP + H(+) [RHEA:11412]

Sub-pathway: 7,8-dihydrofolate from 2-amino-4-hydroxy-6-hydroxymethyl-7,8-dihydropteridine diphosphate and 4-aminobenzoate
Step 1 of 2: dihydropteroate synthase (EC 2.5.1.15). Genes: folP (FQB35_00815, A0A5C0SBZ4)
  (7,8-dihydropterin-6-yl)methyl diphosphate + 4-aminobenzoate = 7,8-dihydropteroate + diphosphate [RHEA:19949]
